Path2Models BMID000000141000: Pyruvate metabolism
Organism: Ostreococcus lucimarinus (strain CCE9901)
31 reactions and 41 genes.
The model assigns no subsystems; reactions are grouped by the KEGG pathway of their KEGG reaction, so a group may be only a fragment of its pathway. Arrows are two-way because the pipeline did not curate directions.

1. Succinate:ubiquinone oxidoreductase, EC 1.3.5.1
   succinate(2-) + Ubiquinone <-> Ubiquinol + fumarate(2-)  (intracellular)
   Genes: OSTLU_10487 or OSTLU_29304 or OSTLU_33089 or OSTLU_43363

2. (S)-malate hydro-lyase (fumarate-forming), EC 4.2.1.2
   H2O + fumarate(2-) <-> (S)-malate  (intracellular)
   Genes: OSTLU_46735 or OSTLU_86934

3. (S)-malate:NAD+ oxidoreductase, EC 1.1.1.299, 1.1.1.37, 1.1.1.38
   H(+) + NADH(2-) + oxaloacetate <-> NAD(+) + (S)-malate  (intracellular)
   Genes: OSTLU_12282 or OSTLU_24671 or OSTLU_32875 or OSTLU_87414

4. (S)-malate:NAD+ oxidoreductase (decarboxylating), EC 1.1.1.38, 1.1.1.39, 1.1.1.40, 4.1.1.3
   NAD(+) + (S)-malate <-> NADH(2-) + CO(2) + pyruvate  (intracellular)
   Genes: OSTLU_26919 or OSTLU_12474 or OSTLU_41212

5. pyruvate:thiamin diphosphate acetaldehydetransferase (decarboxylating), EC 1.2.4.1, 2.2.1.6, 4.1.1.1
   H(+) + H(+) + pyruvate + Thiamine diphosphate <-> CO(2) + 2-Hydroxyethyl-ThPP  (intracellular)
   Genes: OSTLU_12625 or OSTLU_29179 or OSTLU_44053 or OSTLU_51596 or OSTLU_89681 or OSTLU_15203 or OSTLU_26614 or OSTLU_2905 or OSTLU_31760

6. R03270, EC 1.2.4.1
   H(+) + [Dihydrolipoyllysine-residue acetyltransferase] S-acetyldihydrolipoyllysine + Thiamine diphosphate <-> 2-Hydroxyethyl-ThPP + Enzyme N6-(lipoyl)lysine  (intracellular)
   Genes: OSTLU_12625 or OSTLU_29179 or OSTLU_15203 or OSTLU_26614 or OSTLU_2905 or OSTLU_31760

7. enzyme N6-(dihydrolipoyl)lysine:NAD+ oxidoreductase, EC 1.8.1.4
   H(+) + NADH(2-) + Enzyme N6-(lipoyl)lysine <-> dihydrolipoylprotein + NAD(+)  (intracellular)
   Genes: OSTLU_15203 or OSTLU_26614 or DlsT [OSTLU_119464] or OSTLU_49109 or OSTLU_12625 or OSTLU_2905 or OSTLU_29179 or OSTLU_31760

8. acetyl-CoA:enzyme N6-(dihydrolipoyl)lysine S-acetyltransferase, EC 2.3.1.12
   dihydrolipoylprotein + acetyl-CoA(4-) <-> CoA + [Dihydrolipoyllysine-residue acetyltransferase] S-acetyldihydrolipoyllysine  (intracellular)
   Genes: OSTLU_2905 or OSTLU_31760 or OSTLU_12625 or OSTLU_15203 or OSTLU_26614 or OSTLU_29179

9. Acetaldehyde:NAD+ oxidoreductase, EC 1.17.1.4, 1.2.1.18, 1.2.1.19, 1.2.1.21, 1.2.1.22, 1.2.1.24, 1.2.1.28, 1.2.1.3, 1.2.1.31, 1.2.1.32, 1.2.1.36, 1.2.1.39, 1.2.1.41, 1.2.1.46, 1.2.1.47, 1.2.1.48, 1.2.1.5, 1.2.1.69, 1.2.1.8, 1.5.1.12
   H2O + acetaldehyde + NAD(+) <-> 2 H(+) + NADH(2-) + acetate  (intracellular)
   Genes: OSTLU_13873

10. ATP:acetate adenylyltransferase, EC 6.2.1.1
   H(+) + acetate + ATP <-> diphosphate(3-) + acetyl AMP  (intracellular)
   Genes: OSTLU_44757

11. acetyl adenylate:CoA acetyltransferase, EC 6.2.1.1
   H(+) + AMP + acetyl-CoA(4-) <-> CoA + acetyl AMP  (intracellular)
   Genes: OSTLU_44757

12. ATP:pyruvate,phosphate phosphotransferase, EC 2.7.9.1
   pyruvate + ATP + phosphate <-> H(+) + diphosphate(3-) + AMP + phosphoenolpyruvate  (intracellular)
   Genes: OSTLU_29856

13. ATP:pyruvate 2-O-phosphotransferase, EC 2.7.1.40
   pyruvate + ATP <-> H(+) + ADP + phosphoenolpyruvate  (intracellular)
   Genes: OSTLU_27708 or OSTLU_40662 or OSTLU_26583 or OSTLU_26635 or OSTLU_27292

14. phosphate:oxaloacetate carboxy-lyase (adding phosphate;phosphoenolpyruvate-forming), EC 4.1.1.31
   H(+) + oxaloacetate + phosphate <-> CO(2) + H2O + phosphoenolpyruvate  (intracellular)
   Genes: OSTLU_51006

15. (S)-Malate:NADP+ oxidoreductase(oxaloacetate-decarboxylating), EC 1.1.1.38, 1.1.1.39, 1.1.1.40, 4.1.1.3
   CO(2) + pyruvate + NADPH <-> NADP(+) + (S)-malate  (intracellular)
   Genes: OSTLU_12474 or OSTLU_41212 or OSTLU_26919

16. (S)-malate:NADP+ oxidoreductase, EC 1.1.1.299, 1.1.1.82
   H(+) + oxaloacetate + NADPH <-> NADP(+) + (S)-malate  (intracellular)
   Genes: OSTLU_42336

17. Acetaldehyde:NADP+ oxidoreductase, EC 1.2.1.3, 1.2.1.4, 1.2.1.5
   H2O + NADP(+) + acetaldehyde <-> 2 H(+) + acetate + NADPH  (intracellular)
   Genes: OSTLU_13873

18. Acetate:CoA ligase (ADP-forming), EC 6.2.1.13
   CoA + acetate + ATP <-> acetyl-CoA(4-) + ADP + phosphate  (intracellular)
   Genes: OSTLU_44757

19. acetyl-CoA:3-methyl-2-oxobutanoate C-acetyltransferase (thioester-hydrolysing, carboxymethyl-forming), EC 2.3.3.13, 4.1.3.12
   H2O + acetyl-CoA(4-) + 3-methyl-2-oxobutanoate <-> H(+) + CoA + (2S)-2-isopropylmalate(2-)  (intracellular)
   Genes: OSTLU_29150

20. Acetyl-CoA:formate C-acetyltransferase, EC 1.97.1.4, 2.3.1.54
   CoA + pyruvate <-> acetyl-CoA(4-) + formate  (intracellular)
   Genes: OSTLU_36056 or OSTLU_12625 or OSTLU_15203 or OSTLU_26614 or OSTLU_2905 or OSTLU_29179 or OSTLU_31760

21. Acetyl-CoA:carbon-dioxide ligase (ADP-forming), EC 6.4.1.2
   H(+) + malonyl-CoA(5-) + ADP + phosphate <-> acetyl-CoA(4-) + ATP + bicarbonate  (intracellular)
   Genes: OSTLU_44400

22. Pyruvate:carbon-dioxide ligase (ADP-forming), EC 6.4.1.1
   pyruvate + ATP + bicarbonate <-> H(+) + oxaloacetate + ADP + phosphate  (intracellular)
   Genes: OSTLU_32964

23. ATP:oxaloacetate carboxy-lyase (transphosphorylating;phosphoenolpyruvate-forming), EC 4.1.1.49
   CO(2) + ADP + phosphoenolpyruvate <-> ATP + oxaloacetate  (intracellular)
   Genes: OSTLU_51006

24. GTP:oxaloacetate carboxy-lyase (adding GTP;phosphoenolpyruvate-forming), EC 4.1.1.32
   H(+) + oxaloacetate + GTP <-> CO(2) + GDP(2-) + phosphoenolpyruvate  (intracellular)
   Genes: OSTLU_51006

25. pyruvate:ferredoxin 2-oxidoreductase (CoA-acetylating), EC 1.2.7.-, 1.2.7.1
   H(+) + CO(2) + reduced ferredoxin + acetyl-CoA(4-) <-> CoA + oxidized ferredoxin + pyruvate  (intracellular)
   Genes: OSTLU_12625 or OSTLU_15203 or OSTLU_26614 or OSTLU_2905 or OSTLU_29179 or OSTLU_31760 or OSTLU_36056

26. NTP:pyruvate O2-phosphotransferase, EC 2.7.1.40
   pyruvate + ribonucleoside triphosphate <-> ribonucleoside diphosphate + phosphoenolpyruvate  (intracellular)
   Genes: OSTLU_27708 or OSTLU_40662

27. ITP:oxaloacetate carboxy-lyase (adding ITP; phosphoenolpyruvate-forming), EC 4.1.1.32, 4.1.1.49
   H(+) + CO(2) + phosphoenolpyruvate + IDP <-> ITP(3-) + oxaloacetate  (intracellular)
   Genes: OSTLU_51006

28. oxaloacetate carboxy-lyase (pyruvate-forming), EC 1.1.1.38, 1.1.1.40, 4.1.1.-, 4.1.1.3
   H(+) + oxaloacetate <-> CO(2) + pyruvate  (intracellular)
   Genes: OSTLU_32964

29. (R)-Lactate:ferricytochrome-c 2-oxidoreductase, EC 1.1.2.4
   2 H(+) + pyruvate + 2 ferrocytochrome c <-> 2 ferricytochrome c + (R)-lactate  (intracellular)
   Genes: OSTLU_46355

30. (R)-S-Lactoylglutathione hydrolase, EC 3.1.2.6
   H(+) + (R)-lactate + glutathione <-> (R)-S-lactoylglutathionate(1-) + H2O  (intracellular)
   Genes: OSTLU_6889 or OSTLU_6929

31. ATP:pyruvate,water phosphotransferase, EC 2.7.9.2
   H2O + pyruvate + ATP <-> 2 H(+) + AMP + phosphoenolpyruvate + phosphate  (intracellular)
   Genes: OSTLU_27708 or OSTLU_40662